XMP biosynthesis via de novo pathway in Iodobacter ciconiae

Class: Purine metabolism. Proteins placed by automatic annotation (unreviewed entries).

Sub-pathway: XMP from IMP
Step 1 of 1: IMP dehydrogenase (EC 1.1.1.205). Genes: guaB (EJO50_07585, A0A3S8ZSA1)
  IMP + NAD(+) + H2O = XMP + NADH + H(+) [RHEA:11708]
